16bestgem Fragilariopsis cylindrus: L-tryptophan degradation X (mammalian, via tryptamine)
Organism: Fragilariopsis cylindrus
4 reactions and 49 genes.

- (indol-3-yl)ethanol + NADP+ ⇌ H+ + NADPH + (indol-3-yl)acetaldehyde in the cytosol. indole acetaldehyde reductase, encoded by (FRACYDRAFT_212339) or (FRACYDRAFT_226300) or (FRACYDRAFT_210046) or (FRACYDRAFT_206538) or (FRACYDRAFT_228829) or (FRACYDRAFT_207230) or (FRACYDRAFT_196532 and FRACYDRAFT_225026) or (FRACYDRAFT_178292) or (FRACYDRAFT_205653) or (FRACYDRAFT_168477) or (FRACYDRAFT_232362) or (FRACYDRAFT_191304) or (FRACYDRAFT_268209) or (FRACYDRAFT_205346) or (FRACYDRAFT_197163) or (FRACYDRAFT_182133) or (FRACYDRAFT_182665) or (FRACYDRAFT_237775) or (FRACYDRAFT_167848 and FRACYDRAFT_172872) or (FRACYDRAFT_196011) or (FRACYDRAFT_270529) or (FRACYDRAFT_242202 and FRACYDRAFT_141982) or (FRACYDRAFT_242082) or (FRACYDRAFT_144249).
- (indol-3-yl)acetaldehyde + NAD+ + H2O → (indol-3-yl)acetate + NADH + 2 H+ in the cytosol. Indole-3-acetaldehyde:NAD+ oxidoreductase, encoded by (FRACYDRAFT_178356) or (FRACYDRAFT_211730) or (FRACYDRAFT_184125 and FRACYDRAFT_208181) or (FRACYDRAFT_179519) or (FRACYDRAFT_208181) or (FRACYDRAFT_184125) or (FRACYDRAFT_167310) or (FRACYDRAFT_275063) or (FRACYDRAFT_244840) or (FRACYDRAFT_291598) or (FRACYDRAFT_249426).
- L-tryptophan + H+ → tryptamine + CO2 in the cytosol. L-Tryptophan decarboxy-lyase, encoded by (FRACYDRAFT_188848) or (FRACYDRAFT_235034).
- tryptamine + H2O + dioxygen → ammonium + (indol-3-yl)acetaldehyde + hydrogen peroxide in the cytosol. Tryptamine:oxygen oxidoreductase(deaminating)(flavin-containing), encoded by (FRACYDRAFT_241977) or (FRACYDRAFT_240044 and FRACYDRAFT_261034 and FRACYDRAFT_180908) or (FRACYDRAFT_249558 and FRACYDRAFT_260361) or (FRACYDRAFT_274241 and FRACYDRAFT_200747 and FRACYDRAFT_277819 and FRACYDRAFT_178142).